Propanoate metabolism in Haloferax volcanii DS2
Subsystem of KBase model GCF_000025685.1, a genome-scale metabolic model of Haloferax volcanii DS2. It holds 5 reactions and 5 genes.
The model file names no subsystems; reactions are grouped by the subsystem or pathway that their identifiers have in BiGG, VMH, KEGG or MetaCyc, so a group may be only a fragment of its pathway.

reaction | equation | compartment | EC | gene rule | PMID
rxn00671_c0: 2-Methyl-3-oxopropanoate:NAD+ oxidoreductase (CoA-propanoylating) | NAD + CoA + 3-Oxo-2-methylpropanoate ⇌ NADH + CO2 + Propionyl-CoA | cytosol | 1.2.1.27 | HVO_RS03220 | -
rxn00669_c0: Propanoate:CoA ligase (ADP-forming) | ATP + CoA + Propionate ⇌ ADP + Phosphate + Propionyl-CoA | cytosol | 6.2.1.13 | acs and HVO_RS12320 and acs and acs and HVO_RS10640 | -
rxn00748_c0: glycerone-phosphate phosphate-lyase (methylglyoxal-forming) | Glycerone-phosphate → Phosphate + 2-Oxopropanal | cytosol | 4.2.3.3 | HVO_RS08900 | -
rxn00986_c0: ATP:propanoate adenylyltransferase | PPi + Propionyladenylate → ATP + Propionate | cytosol | 6.2.1.1, 6.2.1.17 | acs and HVO_RS12320 and acs and acs and HVO_RS10640 | -
rxn00675_c0: Propionyladenylate:CoA propionyltransferase | CoA + Propionyladenylate → AMP + H+ + Propionyl-CoA | cytosol | 6.2.1.1, 6.2.1.17 | acs and HVO_RS12320 and acs and acs and HVO_RS10640 | -

Genes: HVO_RS03220, HVO_RS08900, acs, HVO_RS12320, HVO_RS10640